L-isoleucine biosynthesis in Syncephalis pseudoplumigaleata

Class: Amino-acid biosynthesis. Proteins placed by automatic annotation (unreviewed entries).

Sub-pathway: 2-oxobutanoate from L-threonine
Step 1 of 1: threonine ammonia-lyase (EC 4.3.1.19). Genes: SYNPS1DRAFT_33602 (A0A4P9YRA4)
  L-threonine = 2-oxobutanoate + NH4(+) [RHEA:22108]
